One subsystem of AGORA2 Eggerthella lenta AN51LG, a genome-scale metabolic model of Eggerthella lenta AN51LG, version 2.01: 3 reactions and 10 genes.

- NG,NG-Dimethyl-L-arginine + H2O <-> L-citrulline + Dimethylamine in the cytosol. NG,NG-Dimethyl-L-arginine dimethylamidohydrolase (EC 3.5.3.18), encoded by Eggerthella_lenta_AN51LG.CDS.2689_CDS or Eggerthella_lenta_AN51LG.CDS.1282 or Eggerthella_lenta_AN51LG.CDS.2689 or Eggerthella_lenta_AN51LG.CDS.1282_CDS.
- ATP + Dephospho-CoA + H+ <-> Adenine + 2-(5-triphosphoribosyl)-3-dephospho-CoA in the cytosol. triphosphoribosyl-dephospho-CoA synthase, encoded by Eggerthella_lenta_AN51LG.CDS.1664 or Eggerthella_lenta_AN51LG.CDS.1664_CDS or Eggerthella_lenta_AN51LG.CDS.973_CDS or Eggerthella_lenta_AN51LG.CDS.973.
- H2O + Peptide-L-methionine + Oxidized thioredoxin <-> Peptide-L-methionine (R)-S-oxide + Reduced thioredoxin in the cytosol. Peptide-methionine thioredoxin-disulfide S-oxidoreductase, encoded by Eggerthella_lenta_AN51LG.CDS.1961_CDS or Eggerthella_lenta_AN51LG.CDS.1961.

Genes: Eggerthella_lenta_AN51LG.CDS.2689_CDS, Eggerthella_lenta_AN51LG.CDS.1282, Eggerthella_lenta_AN51LG.CDS.2689, Eggerthella_lenta_AN51LG.CDS.1282_CDS, Eggerthella_lenta_AN51LG.CDS.1664, Eggerthella_lenta_AN51LG.CDS.1664_CDS, Eggerthella_lenta_AN51LG.CDS.973_CDS, Eggerthella_lenta_AN51LG.CDS.973, Eggerthella_lenta_AN51LG.CDS.1961_CDS, Eggerthella_lenta_AN51LG.CDS.1961

Subsystem: Others